Organism: Maribrevibacterium harenarium. Proteins placed by automatic annotation (unreviewed entries).

Sub-pathway: N-formimidoyl-L-glutamate from L-histidine
Step 1 of 3: histidine ammonia-lyase (EC 4.3.1.3). Genes: hutH (FJM67_06825, A0A501WXC6)
  L-histidine = trans-urocanate + NH4(+) [RHEA:21232]
Step 2 of 3: urocanate hydratase (EC 4.2.1.49). Genes: hutU (FJM67_06820, A0A501X0M4)
  4-imidazolone-5-propanoate = trans-urocanate + H2O [RHEA:13101]
Step 3 of 3: imidazolonepropionase (EC 3.5.2.7). Genes: hutI (FJM67_06830, A0A501WUF5)
  4-imidazolone-5-propanoate + H2O = N-formimidoyl-L-glutamate [RHEA:23660]

Pathway: L-histidine degradation into L-glutamate (amino-acid degradation) in Maribrevibacterium harenarium.
